L-isoleucine biosynthesis in Pseudomonas cremoricolorata

Class: Amino-acid biosynthesis. Proteins placed by automatic annotation (unreviewed entries).

Sub-pathway: 2-oxobutanoate from L-threonine
Step 1 of 1: threonine ammonia-lyase (EC 4.3.1.19). Genes: ilvA (LK03_04890, A0A089WNF4)
  L-threonine = 2-oxobutanoate + NH4(+) [RHEA:22108]

Sub-pathway: L-isoleucine from 2-oxobutanoate
Step 1 of 4: acetolactate synthase (EC 2.2.1.6). Genes: LK03_02435 (A0A089WFY4), ilvH (LK03_02430, A0A089WM15)
  2 pyruvate + H(+) = (2S)-2-acetolactate + CO2 [RHEA:25249]
Step 2 of 4: ketol-acid reductoisomerase (NADP(+)) (EC 1.1.1.86); ketol-acid reductoisomerase [NAD(P)(+)] (EC 1.1.1.383). Genes: ilvC (LK03_02425, A0A089Y8K9)
  (2R)-2,3-dihydroxy-3-methylbutanoate + NADP(+) = (2S)-2-acetolactate + NADPH + H(+) [RHEA:22068]
  (2R,3R)-2,3-dihydroxy-3-methylpentanoate + NADP(+) = (S)-2-ethyl-2-hydroxy-3-oxobutanoate + NADPH + H(+) [RHEA:13493]
Step 3 of 4: dihydroxy-acid dehydratase (EC 4.2.1.9). Genes: ilvD (LK03_04540, A0A089WPY6)
  (2R)-2,3-dihydroxy-3-methylbutanoate = 3-methyl-2-oxobutanoate + H2O [RHEA:24809]
  (2R,3R)-2,3-dihydroxy-3-methylpentanoate = (S)-3-methyl-2-oxopentanoate + H2O [RHEA:27694]
Step 4 of 4: branched-chain-amino-acid transaminase (EC 2.6.1.42). Genes: LK03_16605 (A0A089YGE7)
  L-isoleucine + 2-oxoglutarate = (S)-3-methyl-2-oxopentanoate + L-glutamate [RHEA:24801]
  L-valine + 2-oxoglutarate = 3-methyl-2-oxobutanoate + L-glutamate [RHEA:24813]
  L-leucine + 2-oxoglutarate = 4-methyl-2-oxopentanoate + L-glutamate [RHEA:18321]
